Organism: Denitrificimonas caeni CE14, genome GCF_027498055.1 (Gammaproteobacteria); 11 of 11 orthologous groups of one pathway present.

- IlvA, Threonine deaminase (COG1171; EC 4.3.1.19): O6P33_RS03085 (WP_269819451.1, 504 aa)
  L-threonine = 2-oxobutanoate + NH4(+)
- IlvB, Acetolactate synthase large subunit (COG0028; EC 2.2.1.6): O6P33_RS03975 (WP_269818953.1, 574 aa), O6P33_RS09320 (WP_269817509.1, 574 aa), O6P33_RS10115 (WP_269817659.1, 554 aa)
  2 pyruvate + H(+) = (2S)-2-acetolactate + CO2
- IlvH, Acetolactate synthase small subunit (COG0440; EC 2.2.1.6): O6P33_RS03980 (WP_269818954.1, 163 aa)
  2 pyruvate + H(+) = (2S)-2-acetolactate + CO2
- IlvC, Ketol-acid reductoisomerase (COG0059; EC 1.1.1.86): O6P33_RS03985 (WP_269818955.1, 338 aa)
  (1) (2R)-2,3-dihydroxy-3-methylbutanoate + NADP(+) = (2S)-2-acetolactate + NADPH + H(+). (2) (2R,3R)-2,3-dihydroxy-3-methylpentanoate + NADP(+) = (S)-2-ethyl-2-hydroxy-3-oxobutanoate + NADPH + H(+)
- IlvD, Dihydroxyacid dehydratase (COG0129; EC 4.2.1.9): O6P33_RS03065 (WP_269818781.1, 614 aa), O6P33_RS09140 (WP_269817477.1, 603 aa)
  (2R)-2,3-dihydroxy-3-methylbutanoate = 3-methyl-2-oxobutanoate + H2O
- LeuA, Isopropylmalate synthase (COG0119; EC 2.3.3.13): O6P33_RS01040 (WP_269818405.1, 516 aa), O6P33_RS10630 (WP_269817752.1, 558 aa), O6P33_RS12030 (WP_269818015.1, 534 aa)
  3-methyl-2-oxobutanoate + acetyl-CoA + H2O = (2S)-2-isopropylmalate + CoA + H(+)
- LeuC, 3-isopropylmalate dehydratase large subunit (COG0065; EC 4.2.1.33): O6P33_RS09115 (WP_269819504.1, 477 aa)
  (2R,3S)-3-isopropylmalate = (2S)-2-isopropylmalate
- LeuD, 3-isopropylmalate dehydratase small subunit (COG0066; EC 4.2.1.33): O6P33_RS09110 (WP_269817473.1, 214 aa)
  (2R,3S)-3-isopropylmalate = (2S)-2-isopropylmalate
- IlvE, Branched-chain amino acid aminotransferase (COG0115; EC 2.6.1.42): O6P33_RS03895 (WP_269818938.1, 307 aa), O6P33_RS05060 (WP_269819128.1, 271 aa)
  L-leucine + 2-oxoglutarate = 4-methyl-2-oxopentanoate + L-glutamate
- AspB, Alanine aminotransferase (COG0436; EC 2.6.1.2): O6P33_RS09515 (WP_269819509.1, 401 aa), O6P33_RS11125 (WP_269817845.1, 403 aa), O6P33_RS12280 (WP_269818058.1, 394 aa)
  L-alanine + 2-oxoglutarate = pyruvate + L-glutamate
- TyrB, Aromatic amino acid transferase (COG1448; EC 2.6.1.57): O6P33_RS08760 (WP_269817408.1, 398 aa)
  an aromatic L-alpha-amino acid + 2-oxoglutarate = an aromatic oxo-acid + L-glutamate

Pathway or system: Isoleucine, leucine, valine biosynthesis.
